L-homocysteine biosynthesis in Pseudidiomarina taiwanensis

Class: Amino-acid biosynthesis. Proteins placed by automatic annotation (unreviewed entries).

Sub-pathway: L-homocysteine from S-adenosyl-L-homocysteine
Step 1 of 1: adenosylhomocysteinase (EC 3.13.2.1). Genes: ahcY (CWI83_05490, A0A432ZKW9)
  S-adenosyl-L-homocysteine + H2O = L-homocysteine + adenosine [RHEA:21708]
